RPL15: predicted functional interactions
Reactome functional interaction network. Organism: Homo sapiens.

- RPL15 has a predicted functional interaction (classifier score) with DRG1 (0.91), EBNA1BP2 (0.92), EEF1D (0.88), EIF5A (0.96), EIF5AL1 (0.88), EIF6 (0.95), G3BP1 (0.90), GTPBP4 (0.90), IARS1 (0.88), NOP2 (0.90), PABPC4 (0.89), PWP2 (0.90), RACK1 (0.98), RPL10L (0.99), RPL26L1 (1.00), RPL36AL (1.00), RPL39L (0.97), RPL39P5 (0.89), RPL3L (0.99), RPL7L1 (0.89), RPLP0P6 (0.98), RPS10P5 (0.95), RPS26P11 (0.89), RPS27L (0.97), RPS4Y2 (0.96), SERBP1 (0.94).